A KEGG organism pathway
Organism: Hyphococcus formosus (Prokaryotes > Bacteria > Alphaproteobacteria > Hyphococcus)
Genes are placed on KEGG's reference pathway by orthology. The organism may not use every step.
Only part of this genome's gene assignments is listed here.

## Reactions
* 1-Hydroxymethylnaphthalene => 1-Naphthaldehyde. 1-Hydroxymethylnaphthalene + NAD+ <=> 1-Naphthaldehyde + NADH + H+ (R06917, EC 1.1.1.1). Catalysed by S-(hydroxymethyl)glutathione dehydrogenase / alcohol dehydrogenase: ABFZ83_05265.
* (2-Naphthyl)methanol => 2-Naphthaldehyde. (2-Naphthyl)methanol + NAD+ <=> 2-Naphthaldehyde + NADH + H+ (R06927, EC 1.1.1.1). Catalysed by S-(hydroxymethyl)glutathione dehydrogenase / alcohol dehydrogenase: ABFZ83_05265.

Name of this pathway: Naphthalene degradation - Hyphococcus formosus
KEGG pathway hfo00626
Class: Metabolism > Xenobiotics biodegradation and metabolism
